Pathway: Glycosphingolipid biosynthesis - globo and isoglobo series - Talaromyces marneffei
KEGG pathway tmf00603
Organism: Talaromyces marneffei (Eukaryotes > Fungi > Ascomycetes > Eurotiomycetes)
Derived from the reference map by orthology, which does not show that the pathway is active here.
Class: Metabolism > Glycan biosynthesis and metabolism

Reactions:
* Globotriaosylceramide => Lactosylceramide. H2O + Globotriaosylceramide <=> D-Galactose + Lactosylceramide (R05961, EC 3.2.1.22). Catalysed by alpha-galactosidase: EYB26_004163, EYB26_006888.
* Globoside => Globotriaosylceramide. H2O + Globoside <=> N-Acetyl-D-galactosamine + Globotriaosylceramide (R05963, EC 3.2.1.52). Catalysed by hexosaminidase: EYB26_009452.
